Organism: Beta vulgaris
Source: MapMan bin assignment (PLAZA 5.0)

Genes assigned to this bin (1):
- EL10Ac8g18435

MapMan bin: Coenzyme metabolism > iron-sulfur cluster assembly machinery > mitochondrial ISC system > assembly phase > adrenodoxin oxidoreductase
Identifier: 7.11.2.1.6
Parent bin: Coenzyme metabolism > iron-sulfur cluster assembly machinery > mitochondrial ISC system > assembly phase
